Lipoprotein biosynthesis (signal peptide cleavage) in Phycisphaera mikurensis NBRC 102666

Class: Protein modification. Proteins placed by automatic annotation (unreviewed entries).

Other members. Genes: lspA (PSMK_25120, I0IHD3)
